# Exopolysaccharide biosynthesis - Methanobacterium subterraneum
KEGG pathway msub00543
Organism: Methanobacterium subterraneum (Prokaryotes > Archaea > Methanobacteriota > Methanobacterium)
Derived from the reference map by orthology, which does not show that the pathway is active here.
Class: Metabolism > Glycan biosynthesis and metabolism

[Genes]
* BK009_11550: cell wall biosynthesis protein [K02851; EC 2.7.8.33, 2.7.8.35]
